Threonine and Lysine Metabolism in Pelagirhabdus alkalitolerans S5
Subsystem of EMBL GEMs Pelagirhabdus alkalitolerans S5, a genome-scale metabolic model of Pelagirhabdus alkalitolerans S5. It holds 10 reactions and 11 genes.
The model file names no subsystems; reactions are grouped by the subsystem or pathway that their identifiers have in BiGG, VMH, KEGG or MetaCyc, so a group may be only a fragment of its pathway.

1. Aspartate kinase, EC 2.7.2.4
   L-Aspartate + ATP <=> 4-Phospho-L-aspartate + ADP  (cytosol)
   Genes: WP_090793116.1 or WP_090793755.1

2. Aspartate-semialdehyde dehydrogenase, EC 1.2.1.11
   L-Aspartate 4-semialdehyde + NADP+ + Phosphate <=> 4-Phospho-L-aspartate + H+ + NADPH  (cytosol)
   Genes: WP_090793113.1

3. Diaminopimelate epimerase, EC 5.1.1.7
   LL-2,6-Diaminoheptanedioate <=> Meso-2,6-Diaminoheptanedioate  (cytosol)
   Genes: WP_090796628.1

4. Diaminopimelate decarboxylase, EC 4.1.1.20
   Meso-2,6-Diaminoheptanedioate + H+ => CO2 + L-Lysine  (cytosol)
   Genes: WP_090793698.1

5. Homoserine dehydrogenase (NADPH), EC 1.1.1.3
   L-Homoserine + NADP+ <=> L-Aspartate 4-semialdehyde + H+ + NADPH  (cytosol)
   Genes: WP_090796607.1

6. Dihydrodipicolinate synthase
   L-Aspartate 4-semialdehyde + Pyruvate => 2,3-Dihydrodipicolinate + H+ + 2 H2O  (cytosol)
   Genes: WP_090793117.1

7. Dihydrodipicolinate reductase (NADPH), EC 1.3.1.26
   2,3-Dihydrodipicolinate + H+ + NADPH => NADP+ + 2,3,4,5-Tetrahydrodipicolinate  (cytosol)
   Genes: WP_090793571.1

8. Homoserine kinase, EC 2.7.1.39
   ATP + L-Homoserine => ADP + H+ + O-Phospho-L-homoserine  (cytosol)
   Genes: WP_090796610.1

9. Threonine synthase, EC 4.2.3.1
   H2O + O-Phospho-L-homoserine => Phosphate + L-Threonine  (cytosol)
   Genes: WP_090796609.1

10. Succinyldiaminopimelate transaminase, EC 2.6.1.17
   2-Oxoglutarate + N-Succinyl-LL-2,6-diaminoheptanedioate <=> L-Glutamate + N-Succinyl-2-L-amino-6-oxoheptanedioate  (cytosol)
   Genes: WP_090791983.1